A KEGG organism pathway
Organism: Leptospira borgpetersenii L550 (Prokaryotes > Bacteria > Spirochaetota > Leptospira)
Derived from the reference map by orthology, which does not show that the pathway is active here.

[Reaction sequence 1]
1) 5-Phospho-alpha-D-ribose 1-diphosphate + L-Glutamine => 5-Phosphoribosylamine. 5-Phosphoribosylamine + Diphosphate + L-Glutamate <=> L-Glutamine + 5-Phospho-alpha-D-ribose 1-diphosphate + H2O (R01072, EC 2.4.2.14). Catalysed by amidophosphoribosyltransferase: purF (LBL_2889).
2) 5-Phosphoribosylamine => 5'-Phosphoribosylglycinamide. ATP + 5-Phosphoribosylamine + Glycine <=> ADP + Orthophosphate + 5'-Phosphoribosylglycinamide (R04144, EC 6.3.4.13). Catalysed by phosphoribosylamine---glycine ligase: purD (LBL_2549).
3) 5'-Phosphoribosylglycinamide => 5'-Phosphoribosyl-N-formylglycinamide. 10-Formyltetrahydrofolate + 5'-Phosphoribosylglycinamide <=> Tetrahydrofolate + 5'-Phosphoribosyl-N-formylglycinamide (R04325, EC 2.1.2.2). Catalysed by phosphoribosylglycinamide formyltransferase 1: purN (LBL_1555). Alternatively: Formate + ATP + 5'-Phosphoribosylglycinamide <=> ADP + Orthophosphate + 5'-Phosphoribosyl-N-formylglycinamide (R06974, EC 6.3.1.21). Catalysed by phosphoribosylglycinamide formyltransferase 2: purT (LBL_0112).
4) 5'-Phosphoribosyl-N-formylglycinamide => 2-(Formamido)-N1-(5'-phosphoribosyl)acetamidine. ATP + 5'-Phosphoribosyl-N-formylglycinamide + L-Glutamine + H2O <=> ADP + Orthophosphate + 2-(Formamido)-N1-(5'-phosphoribosyl)acetamidine + L-Glutamate (R04463, EC 6.3.5.3). Catalysed by phosphoribosylformylglycinamidine synthase subunit PurS: purS (LBL_2380); phosphoribosylformylglycinamidine synthase subunit PurQ / glutaminase: LBL_2379; phosphoribosylformylglycinamidine synthase subunit PurL: purL (LBL_0835).
5) 2-(Formamido)-N1-(5'-phosphoribosyl)acetamidine => Aminoimidazole ribotide. ATP + 2-(Formamido)-N1-(5'-phosphoribosyl)acetamidine <=> ADP + Orthophosphate + Aminoimidazole ribotide (R04208, EC 6.3.3.1). Catalysed by phosphoribosylformylglycinamidine cyclo-ligase: purM (LBL_0817).
6) Aminoimidazole ribotide => 5-Carboxyamino-1-(5-phospho-D-ribosyl)imidazole. ATP + Aminoimidazole ribotide + HCO3- <=> ADP + Orthophosphate + 5-Carboxyamino-1-(5-phospho-D-ribosyl)imidazole (R07404, EC 6.3.4.18). Catalysed by 5-(carboxyamino)imidazole ribonucleotide synthase: purK (LBL_2072).
7) 5-Carboxyamino-1-(5-phospho-D-ribosyl)imidazole <=> 1-(5-Phospho-D-ribosyl)-5-amino-4-imidazolecarboxylate (R07405, EC 5.4.99.18). Catalysed by 5-(carboxyamino)imidazole ribonucleotide mutase: purE (LBL_2071).
8) 1-(5-Phospho-D-ribosyl)-5-amino-4-imidazolecarboxylate <=> 1-(5'-Phosphoribosyl)-5-amino-4-(N-succinocarboxamide)-imidazole. ATP + 1-(5-Phospho-D-ribosyl)-5-amino-4-imidazolecarboxylate + L-Aspartate <=> ADP + Orthophosphate + 1-(5'-Phosphoribosyl)-5-amino-4-(N-succinocarboxamide)-imidazole (R04591, EC 6.3.2.6). Catalysed by phosphoribosylaminoimidazole-succinocarboxamide synthase: purC (LBL_2381).
9) 1-(5'-Phosphoribosyl)-5-amino-4-(N-succinocarboxamide)-imidazole <=> 1-(5'-Phosphoribosyl)-5-amino-4-imidazolecarboxamide. 1-(5'-Phosphoribosyl)-5-amino-4-(N-succinocarboxamide)-imidazole <=> Fumarate + 1-(5'-Phosphoribosyl)-5-amino-4-imidazolecarboxamide (R04559, EC 4.3.2.2). Catalysed by adenylosuccinate lyase: purB (LBL_2237).
10) 1-(5'-Phosphoribosyl)-5-amino-4-imidazolecarboxamide => 1-(5'-Phosphoribosyl)-5-formamido-4-imidazolecarboxamide. 10-Formyltetrahydrofolate + 1-(5'-Phosphoribosyl)-5-amino-4-imidazolecarboxamide <=> Tetrahydrofolate + 1-(5'-Phosphoribosyl)-5-formamido-4-imidazolecarboxamide (R04560, EC 2.1.2.3). Catalysed by phosphoribosylaminoimidazolecarboxamide formyltransferase / IMP cyclohydrolase: purH (LBL_1554).
11) 1-(5'-Phosphoribosyl)-5-formamido-4-imidazolecarboxamide <=> IMP. IMP + H2O <=> 1-(5'-Phosphoribosyl)-5-formamido-4-imidazolecarboxamide (R01127, EC 3.5.4.10). Catalysed by phosphoribosylaminoimidazolecarboxamide formyltransferase / IMP cyclohydrolase: purH.

[Reaction sequence 2]
1) IMP => Xanthosine 5'-phosphate. IMP + NAD+ + H2O <=> Xanthosine 5'-phosphate + NADH + H+ (R01130, EC 1.1.1.205). Catalysed by IMP dehydrogenase: imdH (LBL_1754).
2) Xanthosine 5'-phosphate => GMP. ATP + Xanthosine 5'-phosphate + Ammonia <=> AMP + Diphosphate + GMP (R01230, EC 6.3.5.2). Catalysed by GMP synthase (glutamine-hydrolysing): guaA-2 (LBL_1361). Alternatively: ATP + Xanthosine 5'-phosphate + L-Glutamine + H2O <=> AMP + Diphosphate + GMP + L-Glutamate (R01231, EC 6.3.5.2). Catalysed by GMP synthase (glutamine-hydrolysing): guaA-2.
3) GMP <=> GDP. ATP + GMP <=> ADP + GDP (R00332, EC 2.7.4.8). Catalysed by guanylate kinase: gmk (LBL_1833).
4) GDP <=> GTP. ATP + GDP <=> ADP + GTP (R00330, EC 2.7.4.6). Catalysed by nucleoside-diphosphate kinase: ndk (LBL_0180).

[Reaction sequence 3]
1) IMP => N6-(1,2-Dicarboxyethyl)-AMP. GTP + IMP + L-Aspartate <=> GDP + Orthophosphate + N6-(1,2-Dicarboxyethyl)-AMP (R01135, EC 6.3.4.4). Catalysed by adenylosuccinate synthase: LBL_0387.
2) N6-(1,2-Dicarboxyethyl)-AMP => AMP. N6-(1,2-Dicarboxyethyl)-AMP <=> Fumarate + AMP (R01083, EC 4.3.2.2). Catalysed by adenylosuccinate lyase: purB.
3) AMP <=> ADP. ATP + AMP <=> 2 ADP (R00127, EC 2.7.4.3). Catalysed by adenylate kinase: adk (LBL_0474), adk-1 (LBL_0434).
4) ADP <=> ATP. ATP + NDP <=> ADP + Nucleoside triphosphate (R00331, EC 2.7.4.6). Catalysed by nucleoside-diphosphate kinase: ndk.

[Reaction sequence 4]
1) ADP => dADP. dADP + Thioredoxin disulfide + H2O <=> Thioredoxin + ADP (R02017, EC 1.17.4.1). Catalysed by ribonucleoside-diphosphate reductase alpha chain: nrdA (LBL_1495).
2) dADP <=> dATP. ATP + dADP <=> ADP + dATP (R01137, EC 2.7.4.6). Catalysed by nucleoside-diphosphate kinase: ndk.
3) New starting compound: GDP => dGDP. dGDP + Thioredoxin disulfide + H2O <=> GDP + Thioredoxin (R02019, EC 1.17.4.1). Catalysed by ribonucleoside-diphosphate reductase alpha chain: nrdA.
4) dGDP <=> dGTP. ATP + dGDP <=> ADP + dGTP (R01857, EC 2.7.4.6). Catalysed by nucleoside-diphosphate kinase: ndk.
5) New starting compound: CDP => dCDP. dCDP + Thioredoxin disulfide + H2O <=> Thioredoxin + CDP (R02024, EC 1.17.4.1). Catalysed by ribonucleoside-diphosphate reductase alpha chain: nrdA.
6) dCDP => dCTP. ATP + dCDP <=> ADP + dCTP (R02326, EC 2.7.4.6). Catalysed by nucleoside-diphosphate kinase: ndk.
7) New starting compound: UDP => dUDP. dUDP + Thioredoxin disulfide + H2O <=> Thioredoxin + UDP (R02018, EC 1.17.4.1). Catalysed by ribonucleoside-diphosphate reductase alpha chain: nrdA.
8) dUDP => dUTP. ATP + dUDP <=> ADP + dUTP (R02331, EC 2.7.4.6). Catalysed by nucleoside-diphosphate kinase: ndk.

[Reaction sequence 5 (genes listed for only part of it)]
1) AMP => IMP. Reaction R00181. No gene is listed for this step.
2) IMP => Inosine. IMP + H2O <=> Inosine + Orthophosphate (R01126, EC 3.1.3.5). Catalysed by 5'/3'-nucleotidase: surE (LBL_0610).
3) From the substrate of step 1: AMP => Adenosine. AMP + H2O <=> Adenosine + Orthophosphate (R00183, EC 3.1.3.5). Catalysed by 5'/3'-nucleotidase: surE.
4) Adenosine => Inosine. Adenosine + H2O <=> Inosine + Ammonia (R01560, EC 3.5.4.4). Catalysed by purine-nucleoside/S-methyl-5'-thioadenosine phosphorylase / adenosine deaminase: LBL_1419.
5) Inosine <=> Hypoxanthine. Inosine + Orthophosphate <=> Hypoxanthine + alpha-D-Ribose 1-phosphate (R01863, EC 2.4.2.1). Catalysed by purine-nucleoside/S-methyl-5'-thioadenosine phosphorylase / adenosine deaminase: LBL_1419; purine/pyrimidine-nucleoside phosphorylase: LBL_0336.
6) Hypoxanthine => Xanthine. Reaction R01768 or R01769. No gene is listed for this step.
7) Xanthine => Urate. Reaction R02103 or R02107. No gene is listed for this step.

[Reaction sequence 6 (genes listed for only part of it)]
1) GMP => Guanosine. GMP + H2O <=> Guanosine + Orthophosphate (R01227, EC 3.1.3.5). Catalysed by 5'/3'-nucleotidase: surE.
2) Guanosine <=> Guanine. Guanosine + Orthophosphate <=> Guanine + alpha-D-Ribose 1-phosphate (R02147, EC 2.4.2.1). Catalysed by purine-nucleoside/S-methyl-5'-thioadenosine phosphorylase / adenosine deaminase: LBL_1419; purine/pyrimidine-nucleoside phosphorylase: LBL_0336.
3) Guanine => Xanthine. Reaction R01676. No gene is listed for this step.
4) Xanthine => Urate. Reaction R02103 or R02107. No gene is listed for this step.

[Further reactions]
- D-Ribose 5-phosphate => 5-Phospho-alpha-D-ribose 1-diphosphate. ATP + D-Ribose 5-phosphate <=> AMP + 5-Phospho-alpha-D-ribose 1-diphosphate (R01049, EC 2.7.6.1). Catalysed by ribose-phosphate pyrophosphokinase: prsA (LBL_0525).
- 1-(5'-Phosphoribosyl)-5-amino-4-imidazolecarboxamide <=> 5-Amino-4-imidazolecarboxyamide. 1-(5'-Phosphoribosyl)-5-amino-4-imidazolecarboxamide + Diphosphate <=> 5-Amino-4-imidazolecarboxyamide + 5-Phospho-alpha-D-ribose 1-diphosphate (R04378, EC 2.4.2.7). Catalysed by adenine phosphoribosyltransferase: LBL_4185.
- Hypoxanthine => IMP. IMP + Diphosphate <=> Hypoxanthine + 5-Phospho-alpha-D-ribose 1-diphosphate (R01132, EC 2.4.2.8). Catalysed by hypoxanthine phosphoribosyltransferase: hpt (LBL_0130).
- dAMP <=> dADP. ATP + dAMP <=> ADP + dADP (R01547, EC 2.7.4.3). Catalysed by adenylate kinase: adk, adk-1.
- dAMP <=> Deoxyadenosine. dAMP + H2O <=> Deoxyadenosine + Orthophosphate (R02088, EC 3.1.3.5). Catalysed by 5'/3'-nucleotidase: surE.
- AMP <=> Adenine. AMP + Diphosphate <=> Adenine + 5-Phospho-alpha-D-ribose 1-diphosphate (R00190, EC 2.4.2.7). Catalysed by adenine phosphoribosyltransferase: LBL_4185.
- Adenosine <=> Adenine. Adenosine + Orthophosphate <=> Adenine + alpha-D-Ribose 1-phosphate (R01561, EC 2.4.2.1). Catalysed by purine-nucleoside/S-methyl-5'-thioadenosine phosphorylase / adenosine deaminase: LBL_1419; purine/pyrimidine-nucleoside phosphorylase: LBL_0336.
- Xanthine => Xanthosine 5'-phosphate. Xanthosine 5'-phosphate + Diphosphate <=> Xanthine + 5-Phospho-alpha-D-ribose 1-diphosphate (R02142, EC 2.4.2.8). Catalysed by hypoxanthine phosphoribosyltransferase: hpt.
- Xanthosine 5'-phosphate => Xanthosine. Xanthosine 5'-phosphate + H2O <=> Xanthosine + Orthophosphate (R02719, EC 3.1.3.5). Catalysed by 5'/3'-nucleotidase: surE.
- Xanthosine <=> Xanthine. Xanthosine + Orthophosphate <=> Xanthine + alpha-D-Ribose 1-phosphate (R02297, EC 2.4.2.1). Catalysed by purine/pyrimidine-nucleoside phosphorylase: LBL_0336.
- ADP => P1,P4-Bis(5'-adenosyl)tetraphosphate. ADP + ATP <=> Orthophosphate + P1,P4-Bis(5'-adenosyl)tetraphosphate (R00126, EC 2.7.7.53). Catalysed by ATP adenylyltransferase: LBL_2597.
- ATP => AMP. ATP + H2O <=> AMP + Diphosphate (R00087, EC 3.6.1.9). Catalysed by nucleoside triphosphate diphosphatase: LBL_2868.
- ATP => 3',5'-Cyclic AMP. ATP <=> 3',5'-Cyclic AMP + Diphosphate (R00089, EC 4.6.1.1). Catalysed by adenylate cyclase: LBL_1908, LBL_0931, LBL_2357, LBL_1109, LBL_0018, LBL_1826.
- Guanine => GMP. GMP + Diphosphate <=> Guanine + 5-Phospho-alpha-D-ribose 1-diphosphate (R01229, EC 2.4.2.8). Catalysed by hypoxanthine phosphoribosyltransferase: hpt.
- dGTP => dGMP. dGTP + H2O <=> dGMP + Diphosphate (R01855, EC 3.6.1.-). Catalysed by XTP/dITP diphosphohydrolase: LBL_0196.
- dGMP <=> Deoxyguanosine. dGMP + H2O <=> Deoxyguanosine + Orthophosphate (R01968, EC 3.1.3.5). Catalysed by 5'/3'-nucleotidase: surE.
- dGMP <=> dGDP. ATP + dGMP <=> ADP + dGDP (R02090, EC 2.7.4.8). Catalysed by guanylate kinase: gmk.
- N6-Succino-2-amino-2'-deoxyadenylate => dZMP. N6-Succino-2-amino-2'-deoxyadenylate <=> dZMP + Fumarate (R12851, EC 4.3.2.2). Catalysed by adenylosuccinate lyase: purB.
- dZMP => dZDP. dZMP + ATP <=> dZDP + ADP (R12852, EC 2.7.4.8). Catalysed by guanylate kinase: gmk.
- dZDP => dZTP. dZDP + ATP <=> dZTP + ADP (R12853, EC 2.7.4.6). Catalysed by nucleoside-diphosphate kinase: ndk.
- dGTP => Deoxyguanosine. dGTP + H2O <=> Deoxyguanosine + Triphosphate (R01856, EC 3.1.5.1). Catalysed by dGTPase: dgt (LBL_1562).
- GTP => GMP. GTP + H2O <=> GMP + Diphosphate (R00426, EC 3.6.1.9). Catalysed by nucleoside triphosphate diphosphatase: LBL_2868.
- GTP => Guanosine 3'-diphosphate 5'-triphosphate. ATP + GTP <=> AMP + Guanosine 3'-diphosphate 5'-triphosphate (R00429, EC 2.7.6.5). Catalysed by GTP diphosphokinase / guanosine-3',5'-bis(diphosphate) 3'-diphosphatase: spoT (LBL_2240).
- Guanosine 3'-diphosphate 5'-triphosphate <=> Guanosine 3',5'-bis(diphosphate). Guanosine 3'-diphosphate 5'-triphosphate + H2O <=> Guanosine 3',5'-bis(diphosphate) + Orthophosphate (R03409, EC 3.6.1.11, 3.6.1.40). Catalysed by exopolyphosphatase / guanosine-5'-triphosphate,3'-diphosphate pyrophosphatase: gppA (LBL_1961).
- Guanosine 3',5'-bis(diphosphate) <=> GDP. Guanosine 3',5'-bis(diphosphate) + H2O <=> GDP + Diphosphate (R00336, EC 3.1.7.2). Catalysed by GTP diphosphokinase / guanosine-3',5'-bis(diphosphate) 3'-diphosphatase: spoT.
- GTP => 3',5'-Cyclic GMP. GTP <=> 3',5'-Cyclic GMP + Diphosphate (R00434, EC 4.6.1.1). Catalysed by adenylate cyclase: LBL_1908, LBL_0931, LBL_2357, LBL_1109, LBL_0018, LBL_1826.
- IDP <=> ITP. ATP + IDP <=> ADP + ITP (R00722, EC 2.7.4.6). Catalysed by nucleoside-diphosphate kinase: ndk.
- ITP => IMP. ITP + H2O <=> IMP + Diphosphate (R00720, EC 3.6.1.66). Catalysed by XTP/dITP diphosphohydrolase: LBL_0196; nucleoside triphosphate diphosphatase: LBL_2868.
- ADP-ribose => D-Ribose 5-phosphate. ADP-ribose + H2O <=> AMP + D-Ribose 5-phosphate (R01054, EC 3.6.1.13, 3.6.1.-). Catalysed by ADP-ribose diphosphatase: LBL_0799.
- alpha-D-Ribose 1-phosphate <=> D-Ribose 5-phosphate (R01057, EC 5.4.2.2). Catalysed by phosphoglucomutase: manB-2 (LBL_1423).
- XTP => Xanthosine 5'-phosphate. XTP + H2O <=> Xanthosine 5'-phosphate + Diphosphate (R02720, EC 3.6.1.66). Catalysed by XTP/dITP diphosphohydrolase: LBL_0196.
- dIDP <=> dITP. ATP + dIDP <=> ADP + dITP (R03530, EC 2.7.4.6). Catalysed by nucleoside-diphosphate kinase: ndk.
- dITP => 2'-Deoxyinosine 5'-phosphate. dITP + H2O <=> 2'-Deoxyinosine 5'-phosphate + Diphosphate (R03531, EC 3.6.1.66). Catalysed by XTP/dITP diphosphohydrolase: LBL_0196.
- 3'-AMP => Adenosine. 3'-AMP + H2O <=> Adenosine + Orthophosphate (R01562, EC 3.1.3.6). Catalysed by 5'/3'-nucleotidase: surE.
- Guanosine 3'-phosphate => Guanosine. Guanosine 3'-phosphate + H2O <=> Guanosine + Orthophosphate (R02148, EC 3.1.3.6). Catalysed by 5'/3'-nucleotidase: surE.
- Sulfate => Adenylyl sulfate. ATP + Sulfate <=> Diphosphate + Adenylyl sulfate (R00529, EC 2.7.7.4). Catalysed by sulfate adenylyltransferase subunit 1: cysN (LBL_0231); sulfate adenylyltransferase subunit 2: cysH-2 (LBL_0230).
- Adenylyl sulfate => P1,P4-Bis(5'-adenosyl)tetraphosphate. Adenylyl sulfate + ATP <=> Sulfate + P1,P4-Bis(5'-adenosyl)tetraphosphate (R01618, EC 2.7.7.53). Catalysed by ATP adenylyltransferase: LBL_2597.

This pathway is Purine metabolism - Leptospira borgpetersenii L550.
KEGG pathway lbl00230
Class: Metabolism > Nucleotide metabolism

[Modules complete in this genome]
- De novo purine biosynthesis, PRPP + glutamine => IMP (M00048)
- Adenine ribonucleotide biosynthesis, IMP => ADP,ATP (M00049)
- Guanine ribonucleotide biosynthesis, IMP => GDP,GTP (M00050)
- PRPP biosynthesis, ribose-5P => PRPP (M00005)
